Cationic antimicrobial peptide (CAMP) resistance - Streptomyces griseoincarnatus
KEGG pathway sgro01503
Organism: Streptomyces griseoincarnatus (Prokaryotes > Bacteria > Actinomycetota > Streptomyces)
Genes are placed on KEGG's reference pathway by orthology. The organism may not use every step.
Class: Human Diseases > Drug resistance: antimicrobial

[Genes]
  UBV09_09875: N-acetylmuramoyl-L-alanine amidase [K01448; EC 3.5.1.28]
  UBV09_16970: peptidylprolyl isomerase [K03767; EC 5.2.1.8]
